# urinary schistosomiasis

Organism: Mus musculus
Source: Rat Genome Database disease ontology annotations
Evidence codes: ISO sequence orthology

A schistosomiasis that involves parasitic infection of the urinary tract caused by a digenetic trematode Schistosoma haematobium causing cystitis, ureteritis, fibrosis of the bladder and haematuria, which can progress to bladder cancer.

Genes annotated directly (4):
- Ctla4 (cytotoxic T-lymphocyte-associated protein 4): susceptibility, ISO PMID:22288822
- Cd1d1 (CD1d1 antigen): ISO PMID:22347409
- Il5 (interleukin 5): resistance, ISO PMID:9697734
- Stat6 (signal transducer and activator of transcription 6): severity, ISO PMID:18273035

Identifier: DOID:1394
Synonyms: bladder schistosomiasis; cystitis with bilharziasis; schistosoma haematobium; schistosoma hematobium infection; Schistosoma hematobium infectious disease; schistosomiasis due to schistosoma haematobium
Parent terms: is a urinary tract infection; is a schistosomiasis; is a bladder disease
